Hydrogen sulfide biosynthesis in Thermomonospora echinospora

Class: Sulfur metabolism. Proteins placed by automatic annotation (unreviewed entries).

Sub-pathway: sulfite from sulfate
Step 2 of 3: adenylyl-sulfate kinase (EC 2.7.1.25). Genes: cysC (SAMN04489712_105375, A0A1H6AD54)
  adenosine 5'-phosphosulfate + ATP = 3'-phosphoadenylyl sulfate + ADP + H(+) [RHEA:24152]
